1,4-dihydroxy-2-naphthoate biosynthesis in Pontibacter qinzhouensis

Class: Quinol/quinone metabolism. Proteins placed by automatic annotation (unreviewed entries).

Sub-pathway: 1,4-dihydroxy-2-naphthoate from chorismate
Step 2 of 7: 2-succinyl-5-enolpyruvyl-6-hydroxy-3-cyclohexene-1-carboxylic-acid synthase (EC 2.2.1.9). Genes: menD (FVR03_23145, A0A5C8ILR2)
  isochorismate + 2-oxoglutarate + H(+) = 5-enolpyruvoyl-6-hydroxy-2-succinyl-cyclohex-3-ene-1-carboxylate + CO2 [RHEA:25593]
Step 6 of 7: 1,4-dihydroxy-2-naphthoyl-CoA synthase (EC 4.1.3.36). Genes: menB (FVR03_23135, A0A5C8ILN5)
  2-succinylbenzoyl-CoA + H(+) = 1,4-dihydroxy-2-naphthoyl-CoA + H2O [RHEA:26562]
